Mycobactin biosynthesis in Mycolicibacterium rhodesiae

Class: Siderophore biosynthesis. Proteins placed by automatic annotation (unreviewed entries).

Other members. Genes: BST42_23455 (A0A1X0IM84), BST42_23460 (A0A1X0IMJ3), BST42_04475 (A0A1X0J1T7), BST42_04450 (A0A1X0J2G3), BST42_04445 (A0A1X0J2W1), BST42_04455 (A0A1X0J342)
